EMBL GEMs Acetobacter ghanensis LMG 23848T: Butanoate metabolism
Organism: Acetobacter ghanensis LMG 23848T
5 reactions and 3 genes.
The model file names no subsystems; reactions are grouped by the subsystem or pathway that their identifiers have in BiGG, VMH, KEGG or MetaCyc, so a group may be only a fragment of its pathway.

1. Acetoin dehydrogenase (ACTD), EC 1.1.1.303
   NAD+ + R Acetoin -> H+ + NADH + Diacetyl  (cytosol)
   Genes: WP_059022577.1

2. Acetoin dehydrogenase (ACTDa)
   NADP+ + R Acetoin -> H+ + NADPH + Diacetyl  (cytosol)
   Genes: WP_059022577.1

3. Butyrate kinase (BUTKr), EC 2.7.2.7
   ATP + Butyrate (n-C4:0) -> ADP + Butanoyl phosphate  (cytosol)

4. Phosphate butyryltransferase (PBUTT), EC 2.3.1.19
   Butanoyl-CoA + Phosphate <-> CoA + Butanoyl phosphate  (cytosol)
   Genes: WP_059023798.1

5. HCO3 equilibration reaction (HCO3E), EC 4.2.1.1
   CO2 + H2O <-> H+ + Bicarbonate  (cytosol)
   Genes: WP_059023324.1 (can also be spontaneous)

Genes: WP_059022577.1, WP_059023324.1, WP_059023798.1